L-proline biosynthesis in Aminivibrio pyruvatiphilus

Class: Amino-acid biosynthesis. Proteins placed by automatic annotation (unreviewed entries).

Sub-pathway: L-proline from L-glutamate 5-semialdehyde
Step 1 of 1: pyrroline-5-carboxylate reductase (EC 1.5.1.2). Genes: proC (C8D99_10354, A0A4R8MBX0)
  L-proline + NADP(+) = (S)-1-pyrroline-5-carboxylate + NADPH + 2 H(+) [RHEA:14109]
  L-proline + NAD(+) = (S)-1-pyrroline-5-carboxylate + NADH + 2 H(+) [RHEA:14105]

Not placed at a step:
Other members. Genes: C8D99_104105 (A0A4R8M9F9)
